Valine, leucine and isoleucine biosynthesis in Henningerozyma blattae
Subsystem of Tetrapisispora_blattae (Yeast-Species-GEMs, models), a genome-scale metabolic model of Henningerozyma blattae. It holds 22 reactions and 12 genes.

- (2S)-2-isopropyl-3-oxosuccinate + H+ => 4-methyl-2-oxopentanoate + CO2 in the mitochondrion. 2-oxo-4-methyl-3-carboxypentanoate decarboxylation (EC 2.6.1.42), encoded by BAT1.
- 2-oxoglutarate + L-leucine <=> 4-methyl-2-oxopentanoate + L-glutamate in the mitochondrion. leucine transaminase (EC 2.6.1.42), encoded by BAT1.
- 2-oxoglutarate + L-isoleucine <=> (S)-3-methyl-2-oxopentanoate + L-glutamate in the mitochondrion. isoleucine transaminase (EC 2.6.1.42), encoded by BAT1.
- 2-oxoglutarate + L-valine <=> 3-methyl-2-oxobutanoate + L-glutamate in the mitochondrion. valine transaminase, mitochondiral (EC 2.6.1.42), encoded by BAT1.
- 3-methyl-2-oxobutanoate + acetyl-CoA + H2O => 2-isopropylmalate + CoA + H+ in the mitochondrion. 2-isopropylmalate synthase (EC 2.3.3.13), encoded by LEU4.
- (2R,3S)-3-isopropylmalate <=> 2-isopropylmaleic acid + H2O in the cytoplasm. 3-isopropylmalate dehydratase (EC 4.2.1.33), encoded by LEU1.
- 2-isopropylmaleic acid + H2O <=> 2-isopropylmalate in the cytoplasm. 2-isopropylmalate hydratase (EC 4.2.1.33), encoded by LEU1.
- (2R,3S)-3-isopropylmalate + NAD => (2S)-2-isopropyl-3-oxosuccinate + H+ + NADH in the cytoplasm. 3-isopropylmalate dehydrogenase (EC 1.1.1.85), encoded by LEU2.
- (2S)-2-isopropyl-3-oxosuccinate + H+ => 4-methyl-2-oxopentanoate + CO2 in the cytoplasm. 2-oxo-4-methyl-3-carboxypentanoate decarboxylation (EC 2.6.1.42), encoded by BAT2.
- 2-oxoglutarate + L-leucine <=> 4-methyl-2-oxopentanoate + L-glutamate in the cytoplasm. leucine transaminase (EC 2.6.1.42), encoded by BAT2.
- 2-oxoglutarate + L-isoleucine <=> (S)-3-methyl-2-oxopentanoate + L-glutamate in the cytoplasm. isoleucine transaminase (EC 2.6.1.42), encoded by BAT2.
- 2-oxoglutarate + L-valine <=> 3-methyl-2-oxobutanoate + L-glutamate in the cytoplasm. valine transaminase (EC 2.6.1.42), encoded by BAT2.
- 3-methyl-2-oxobutanoate + acetyl-CoA + H2O => 2-isopropylmalate + CoA + H+ in the cytoplasm. 2-isopropylmalate synthase (EC 2.3.3.13), encoded by LEU4 or LEU9.
- H+ + 2 pyruvate => 2-acetyllactic acid + CO2 in the mitochondrion. acetolactate synthase (EC 2.2.1.6), encoded by (ILV6 and ILV2) or ILV2.
- 2-acetyllactic acid + H+ + NADPH => (R)-2,3-dihydroxy-3-methylbutanoate + NADP(+) in the mitochondrion. acetohydroxy acid isomeroreductase (EC 1.1.1.86), encoded by ILV5.
- (R)-2,3-dihydroxy-3-methylbutanoate => 3-methyl-2-oxobutanoate + H2O in the mitochondrion. dihydroxy-acid dehydratase (2,3-dihydroxy-3-methylbutanoate) (EC 4.2.1.9), encoded by ILV3.
- L-serine => ammonium + pyruvate in the cytoplasm. L-serine deaminase (EC 4.3.1.17, 4.3.1.19), encoded by CHA1.
- L-threonine => 2-oxobutanoate + ammonium in the cytoplasm. L-threonine deaminase (EC 4.3.1.17, 4.3.1.19), encoded by CHA1.
- L-threonine => 2-oxobutanoate + ammonium in the mitochondrion. L-threonine deaminase (EC 4.3.1.19), encoded by ILV1.
- 2-oxobutanoate + H+ + pyruvate => (S)-2-acetyl-2-hydroxybutanoate + CO2 in the mitochondrion. 2-aceto-2-hydroxybutanoate synthase (EC 2.2.1.6), encoded by (ILV6 and ILV2) or ILV2.
- (S)-2-acetyl-2-hydroxybutanoate + H+ + NADPH => (2R,3R)-2,3-dihydroxy-3-methylpentanoate + NADP(+) in the mitochondrion. ketol-acid reductoisomerase (2-aceto-2-hydroxybutanoate) (EC 1.1.1.86), encoded by ILV5.
- (2R,3R)-2,3-dihydroxy-3-methylpentanoate => (S)-3-methyl-2-oxopentanoate + H2O in the mitochondrion. dihydroxy-acid dehydratase (2,3-dihydroxy-3-methylpentanoate) (EC 4.2.1.9), encoded by ILV3.

Genes: ILV6, ILV2, LEU1, LEU4, LEU9, BAT2, BAT1, LEU2, ILV5, ILV3, CHA1, ILV1